A KEGG organism pathway
Organism: Streptomyces parvus (Prokaryotes > Bacteria > Actinomycetota > Streptomyces)
Projected from a reference pathway through KEGG orthologs, so not all of it need apply to this organism.
Only part of this genome's gene assignments is listed here.

Reactions:
- CDP-diacylglycerol => Phosphatidylserine. CDP-diacylglycerol + L-Serine <=> CMP + Phosphatidylserine (R01800, EC 2.7.8.8). Catalysed by CDP-diacylglycerol---serine O-phosphatidyltransferase: pssA (ABXI76_04550).
- Phosphatidylcholine => Choline phosphate + 1,2-Diacyl-sn-glycerol. Phosphatidylcholine + H2O <=> 1,2-Diacyl-sn-glycerol + Choline phosphate (R01312, EC 3.1.4.3). Catalysed by phospholipase C: ABXI76_03040, ABXI76_09720.
- Phosphatidylethanolamine => Ethanolamine phosphate + 1,2-Diacyl-sn-glycerol. Phosphatidylethanolamine + H2O <=> 1,2-Diacyl-sn-glycerol + Ethanolamine phosphate (R02052, EC 3.1.4.3). Catalysed by phospholipase C: ABXI76_03040, ABXI76_09720.
- CDP-diacylglycerol => Phosphatidylglycerophosphate. CDP-diacylglycerol + sn-Glycerol 3-phosphate <=> CMP + Phosphatidylglycerophosphate (R01801, EC 2.7.8.5). Catalysed by CDP-diacylglycerol---glycerol-3-phosphate 3-phosphatidyltransferase: pgsA (ABXI76_08470).
- Phosphatidylglycerol => 1,2-Diacyl-sn-glycerol + 1,2-Diacyl-sn-glycerol. Phosphatidylglycerol + H2O <=> 1,2-Diacyl-sn-glycerol + sn-Glycerol 3-phosphate (R02027, EC 3.1.4.3). Catalysed by phospholipase C: ABXI76_03040, ABXI76_09720.

The pathway described above: Glycerophospholipid metabolism - Streptomyces parvus
KEGG pathway spaz00564
Class: Metabolism > Lipid metabolism

Modules complete in this genome:
- Phosphatidylethanolamine (PE) biosynthesis, PA => PS => PE (M00093)
